A KEGG organism pathway
Organism: Allochromatium vinosum (Prokaryotes > Bacteria > other Gammaproteobacteria > Allochromatium)
Projected from a reference pathway through KEGG orthologs, so not all of it need apply to this organism.

Reactions
- Dhurrin => (S)-4-Hydroxymandelonitrile. Dhurrin + H2O <=> (S)-4-Hydroxymandelonitrile + beta-D-Glucose (R10035, EC 3.2.1.21). Catalysed by beta-glucosidase: Alvin_0615.
- Glycine <=> L-Serine. 5,10-Methylenetetrahydrofolate + Glycine + H2O <=> Tetrahydrofolate + L-Serine (R00945, EC 2.1.2.1). Catalysed by glycine hydroxymethyltransferase: Alvin_1774.
- Prunasin => Mandelonitrile. Prunasin + H2O <=> Mandelonitrile + D-Glucose (R02558, EC 3.2.1.21). Catalysed by beta-glucosidase: Alvin_0615.
- Amygdalin => Prunasin. Prunasin + D-Glucose <=> Amygdalin + H2O (R02985, EC 3.2.1.21). Catalysed by beta-glucosidase: Alvin_0615.
- Lotaustralin => (2R)-2-Hydroxy-2-methylbutanenitrile. Lotaustralin + H2O <=> (2R)-2-Hydroxy-2-methylbutanenitrile + beta-D-Glucose (R10039, EC 3.2.1.21). Catalysed by beta-glucosidase: Alvin_0615.
- Linamarin => Acetone cyanohydrin. Linamarin + H2O <=> Acetone cyanohydrin + beta-D-Glucose (R10040, EC 3.2.1.21). Catalysed by beta-glucosidase: Alvin_0615.

The pathway described above: Cyanoamino acid metabolism - Allochromatium vinosum
KEGG pathway alv00460
Class: Metabolism > Metabolism of other amino acids
